DYNC1I2: predicted functional interactions
Reactome functional interaction network. Organism: Homo sapiens.

DYNC1I2 has a predicted functional interaction (classifier score) with DNAH7 (0.89), DYNLRB1 (0.97), DYNLRB2 (0.97), DYNLT1 (0.97), DYNLT3 (0.95), KIF5B (0.88).